Vitamin B6 metabolism - Streptococcus equinus
KEGG pathway seqi00750
Organism: Streptococcus equinus (Prokaryotes > Bacteria > Bacilli > Streptococcus)
Projected from a reference pathway through KEGG orthologs, so not all of it need apply to this organism.
Only part of this genome's gene assignments is listed here.
Class: Metabolism > Metabolism of cofactors and vitamins

Reactions
  2-Oxo-3-hydroxy-4-phosphobutanoate <=> O-Phospho-4-hydroxy-L-threonine. O-Phospho-4-hydroxy-L-threonine + 2-Oxoglutarate <=> 2-Oxo-3-hydroxy-4-phosphobutanoate + L-Glutamate (R05085, EC 2.6.1.52). Catalysed by phosphoserine aminotransferase: A6J79_00125.
  O-Phospho-4-hydroxy-L-threonine => 4-Hydroxy-L-threonine. O-Phospho-4-hydroxy-L-threonine + H2O <=> 4-Hydroxy-L-threonine + Orthophosphate (R05086, EC 4.2.3.1). Catalysed by threonine synthase: A6J79_02305.
  Pyridoxal => Pyridoxal phosphate. ATP + Pyridoxal <=> ADP + Pyridoxal phosphate (R00174, EC 2.7.1.35). Catalysed by pyridoxine kinase: A6J79_03655, A6J79_09090.
  Pyridoxine => Pyridoxine phosphate. ATP + Pyridoxine <=> ADP + Pyridoxine phosphate (R01909, EC 2.7.1.35). Catalysed by pyridoxine kinase: A6J79_03655, A6J79_09090.
  Pyridoxamine => Pyridoxamine phosphate. ATP + Pyridoxamine <=> ADP + Pyridoxamine phosphate (R02493, EC 2.7.1.35). Catalysed by pyridoxine kinase: A6J79_03655, A6J79_09090.
